# RNA polymerase - Pseudomonas oryzihabitans PRS08-11306
KEGG pathway ppsl03020
Organism: Pseudomonas oryzihabitans PRS08-11306 (Prokaryotes > Bacteria > other Gammaproteobacteria > Pseudomonas)
Projected from a reference pathway through KEGG orthologs, so not all of it need apply to this organism.
Class: Genetic Information Processing > Transcription

Genes
BJP27_12070: DNA-directed RNA polymerase subunit beta [K03043; EC 2.7.7.6]
BJP27_12065: DNA-directed RNA polymerase subunit beta' [K03046; EC 2.7.7.6]
BJP27_11910: DNA-directed RNA polymerase subunit alpha [K03040; EC 2.7.7.6]
BJP27_15225: DNA-directed RNA polymerase subunit omega [K03060; EC 2.7.7.6]
